Protein lipoylation via endogenous pathway in Beta vulgaris subsp. vulgaris

Class: Protein modification. Proteins placed by automatic annotation (unreviewed entries).

Sub-pathway: protein N(6)-(lipoyl)lysine from octanoyl-[acyl-carrier-protein]
Step 2 of 2: lipoyl synthase (EC 2.8.1.8). Genes: BVRB_7g165100 (A0A0J8BWJ1)
  [[Fe-S] cluster scaffold protein carrying a second [4Fe-4S](2+) cluster] + N(6)-octanoyl-L-lysyl-[protein] + 2 oxidized [2Fe-2S]-[ferredoxin] + 2 S-adenosyl-L-methionine + 4 H(+) = [[Fe-S] cluster scaffold protein] + N(6)-[(R)-dihydrolipoyl]-L-lysyl-[protein] + 4 Fe(3+) + 2 hydrogen sulfide + 2 5'-deoxyadenosine + 2 L-methionine + 2 reduced [2Fe-2S]-[ferredoxin] [RHEA:16585]
